A KEGG organism pathway
Organism: Brachyspira murdochii (Prokaryotes > Bacteria > Spirochaetota > Brachyspira)
Genes are placed on KEGG's reference pathway by orthology. The organism may not use every step.

## Reaction sequence 1
Step 1: Acetyl-CoA <=> Acetyl phosphate. Acetyl-CoA + Orthophosphate <=> CoA + Acetyl phosphate (R00230, EC 2.3.1.8). Catalysed by phosphate acetyltransferase: Bmur_0414.
Step 2: Acetyl phosphate <=> Acetate. ATP + Acetate <=> ADP + Acetyl phosphate (R00315, EC 2.7.2.1). Catalysed by acetate kinase: Bmur_0270.

## Further reactions
Acetoacetyl-CoA => Acetyl-CoA. 2 Acetyl-CoA <=> CoA + Acetoacetyl-CoA (R00238, EC 2.3.1.9). Catalysed by acetyl-CoA C-acetyltransferase: Bmur_1875, Bmur_0225.
Acetyl-CoA => Pyruvate. 2 Reduced ferredoxin + Acetyl-CoA + CO2 + 2 H+ <=> 2 Oxidized ferredoxin + Pyruvate + CoA (R01196, EC 1.2.7.1, 1.2.7.11). Catalysed by pyruvate ferredoxin oxidoreductase alpha subunit: Bmur_1768; pyruvate ferredoxin oxidoreductase gamma subunit: Bmur_1769; 2-oxoglutarate/2-oxoacid ferredoxin oxidoreductase subunit alpha: Bmur_1605; 2-oxoglutarate/2-oxoacid ferredoxin oxidoreductase subunit beta: Bmur_1606.
Pyruvate => Phosphoenolpyruvate. ATP + Pyruvate + Orthophosphate <=> AMP + Phosphoenolpyruvate + Diphosphate (R00206, EC 2.7.9.1). Catalysed by pyruvate, orthophosphate dikinase: Bmur_0856.
Pyruvate => Oxaloacetate. ATP + Pyruvate + HCO3- <=> ADP + Orthophosphate + Oxaloacetate (R00344, EC 6.4.1.1). Catalysed by pyruvate carboxylase subunit B: Bmur_0063.
Succinyl-CoA => 2-Oxoglutarate. 2 Reduced ferredoxin + Succinyl-CoA + CO2 + 2 H+ <=> 2 Oxidized ferredoxin + 2-Oxoglutarate + CoA (R01197, EC 1.2.7.11, 1.2.7.3). Catalysed by 2-oxoglutarate/2-oxoacid ferredoxin oxidoreductase subunit alpha: Bmur_1605; 2-oxoglutarate/2-oxoacid ferredoxin oxidoreductase subunit beta: Bmur_1606; 2-oxoglutarate ferredoxin oxidoreductase subunit delta: Bmur_1604; 2-oxoglutarate ferredoxin oxidoreductase subunit gamma: Bmur_1607.
2-Oxoglutarate => Isocitrate. Isocitrate + NADP+ <=> 2-Oxoglutarate + CO2 + NADPH + H+ (R00267, EC 1.1.1.42). Catalysed by isocitrate dehydrogenase: Bmur_2697.
Isocitrate => cis-Aconitate. Isocitrate <=> cis-Aconitate + H2O (R01900, EC 4.2.1.3). Catalysed by aconitate hydratase: Bmur_2702.
cis-Aconitate => Citrate. Citrate <=> cis-Aconitate + H2O (R01325, EC 4.2.1.3). Catalysed by aconitate hydratase: Bmur_2702.
Formate + Tetrahydrofolate => 10-Formyltetrahydrofolate. Tetrahydrofolate + Formate + ATP <=> ADP + Orthophosphate + 10-Formyltetrahydrofolate (R00943, EC 6.3.4.3). Catalysed by formate--tetrahydrofolate ligase: Bmur_2125.
10-Formyltetrahydrofolate => 5,10-Methenyltetrahydrofolate. 5,10-Methenyltetrahydrofolate + H2O <=> 10-Formyltetrahydrofolate + H+ (R01655, EC 3.5.4.9). Catalysed by methylenetetrahydrofolate dehydrogenase (NADP+) / methenyltetrahydrofolate cyclohydrolase: Bmur_1444.
5,10-Methenyltetrahydrofolate => 5,10-Methylenetetrahydrofolate. 5,10-Methylenetetrahydrofolate + NADP+ <=> 5,10-Methenyltetrahydrofolate + NADPH (R01220, EC 1.5.1.5). Catalysed by methylenetetrahydrofolate dehydrogenase (NADP+) / methenyltetrahydrofolate cyclohydrolase: Bmur_1444.
Fumarate <=> Succinate. Fumarate + Coenzyme M + Coenzyme B <=> Succinate + Coenzyme M 7-mercaptoheptanoylthreonine-phosphate heterodisulfide (R10660, EC 1.3.4.1). Catalysed by fumarate reductase (CoM/CoB) subunit A: Bmur_2561; fumarate reductase (CoM/CoB) subunit B: Bmur_0641.

This pathway is Carbon fixation pathways in prokaryotes - Brachyspira murdochii.
KEGG pathway brm00720
Class: Metabolism > Energy metabolism

## Modules complete in this genome
Phosphate acetyltransferase-acetate kinase pathway, acetyl-CoA => acetate (M00579)
